MapMan bin: Photosynthesis > photophosphorylation > photosystem II > LHC-II complex > component LHCb5
Species: Medicago truncatula
Database: MapMan bin assignment (PLAZA 5.0)
Identifier: 1.1.1.1.3
Parent bin: Photosynthesis > photophosphorylation > photosystem II > LHC-II complex

Genes assigned to this bin (1):
- Medtr6g060175
